Alanine and Aspartate Metabolism in Magnetococcus marinus MC 1
Subsystem of EMBL GEMs Magnetococcus marinus MC 1, a genome-scale metabolic model of Magnetococcus marinus MC 1. It holds 5 reactions and 10 genes.
The model file names no subsystems; reactions are grouped by the subsystem or pathway that their identifiers have in BiGG, VMH, KEGG or MetaCyc, so a group may be only a fragment of its pathway.

- L-Alanine ⇌ D-Alanine in the cytosol. Alanine racemase (EC 5.1.1.1), encoded by WP_011711958.1.
- 2-Oxoglutarate + L-Alanine ⇌ L-Glutamate + Pyruvate in the cytosol. L-alanine transaminase (EC 2.6.1.2), encoded by WP_011712826.1 or WP_041641079.1 or WP_049757857.1.
- 2-Oxoglutarate + L-Aspartate ⇌ L-Glutamate + Oxaloacetate in the cytosol. Aspartate transaminase (EC 2.6.1.1), encoded by WP_011712379.1 or WP_011712826.1 or WP_049757857.1.
- L-Aspartate + ATP + L-Glutamine + H2O → AMP + L-Asparagine + L-Glutamate + H+ + Diphosphate in the cytosol. Asparagine synthase (glutamine-hydrolysing) (EC 6.3.5.4), encoded by WP_011711916.1 or WP_011712261.1 or WP_011714780.1.
- L-Aspartate + H2O + O2 → Hydrogen peroxide + Ammonium + Oxaloacetate in the cytosol. L-aspartate oxidase (EC 1.4.3.2), encoded by WP_011713402.1 or WP_011713425.1.

Genes: WP_011711958.1, WP_011712826.1, WP_041641079.1, WP_049757857.1, WP_011711916.1, WP_011712261.1, WP_011714780.1, WP_011713402.1, WP_011713425.1, WP_011712379.1